Organism: Brassica napus
Source: MapMan bin assignment (PLAZA 5.0)

Genes assigned to this bin (5):
A01p06100, A04p19690, A09p55670, C01p06710, C04p55340

MapMan bin: Vesicle trafficking > post-Golgi trafficking > clathrin coated vesicle (CCV) machinery > TPLATE cargo co-adaptor complex > component CAP1/ECA4
Identifier: 22.3.1.7.6
Parent bin: Vesicle trafficking > post-Golgi trafficking > clathrin coated vesicle (CCV) machinery > TPLATE cargo co-adaptor complex
